# Secondary metabolism > terpenoids > isoprenyl diphosphate biosynthesis > geranyl diphosphate synthase complex

Organism: Citrus clementina
Source: MapMan bin assignment (PLAZA 5.0)

Secondary metabolism > terpenoids > isoprenyl diphosphate biosynthesis > geranyl diphosphate synthase complex > catalytic subunit LSU/IDS11 (1):
LOC18037230

Secondary metabolism > terpenoids > isoprenyl diphosphate biosynthesis > geranyl diphosphate synthase complex > regulatory subunit SSU/IDS12 (1):
- LOC18033694 (heterodimeric geranylgeranyl pyrophosphate synthase small subunit, chloroplastic)

Identifier: 9.1.3.1
Parent bin: Secondary metabolism > terpenoids > isoprenyl diphosphate biosynthesis
Child terms with annotated genes: Secondary metabolism > terpenoids > isoprenyl diphosphate biosynthesis > geranyl diphosphate synthase complex > catalytic subunit LSU/IDS11 (1); Secondary metabolism > terpenoids > isoprenyl diphosphate biosynthesis > geranyl diphosphate synthase complex > regulatory subunit SSU/IDS12 (1)
